L-threonine biosynthesis in Protomyces lactucae-debilis

Class: Amino-acid biosynthesis. Proteins placed by automatic annotation (unreviewed entries).

Sub-pathway: L-threonine from L-aspartate
Step 3 of 5: homoserine dehydrogenase (EC 1.1.1.3). Genes: BCR37DRAFT_16469 (A0A1Y2FXK8)
  L-homoserine + NADP(+) = L-aspartate 4-semialdehyde + NADPH + H(+) [RHEA:15761]
Step 4 of 5: homoserine kinase (EC 2.7.1.39). Genes: BCR37DRAFT_376772 (A0A1Y2FQE8)
  L-homoserine + ATP = O-phospho-L-homoserine + ADP + H(+) [RHEA:13985]

Not placed at a step:
Other members. Genes: BCR37DRAFT_192880 (A0A1Y2EU37)
